Pentose phosphate pathway in Marinicauda algicola RMAR8-3

Genome GCF_017161425.1 (Alphaproteobacteria); 6 of 8 orthologous groups present.

- Zwf, Glucose-6-phosphate dehydrogenase (COG0364; EC 1.1.1.49): JW792_RS10470 (WP_135995897.1, 491 aa)
- Pgl, 6-phosphogluconolactonase (COG0363; EC 3.1.1.31): JW792_RS10475 (WP_158291596.1, 242 aa)
- Rpe, Ribulose-5-phosphate 3-epimerase (COG0036; EC 5.1.3.1): JW792_RS11920 (WP_135995629.1, 218 aa)
- RpiA, Ribose 5-phosphate isomerase A (COG0120; EC 5.3.1.6): JW792_RS03235 (WP_135994105.1, 232 aa)
- TktA, Transketolase (COG0021; EC 2.2.1.1): JW792_RS16220 (WP_135994765.1, 662 aa)
- TalB, Transaldolase (COG0176; EC 2.2.1.2): JW792_RS16175 (WP_135994774.1, 218 aa)
Not found in this genome: Gnd (COG0362), RpiB (COG0698)
